Phosphatidylethanolamine biosynthesis in Phytophthora nicotianae P1569

Class: Phospholipid metabolism. Proteins placed by automatic annotation (unreviewed entries).

Sub-pathway: phosphatidylethanolamine from CDP-diacylglycerol
Step 2 of 2: phosphatidylserine decarboxylase (EC 4.1.1.65). Genes: F443_05919 (V9FGI3)
  a 1,2-diacyl-sn-glycero-3-phospho-L-serine + H(+) = a 1,2-diacyl-sn-glycero-3-phosphoethanolamine + CO2 [RHEA:20828]

Not placed at a step:
Other members. Genes: F443_08147 (V9FA86), F443_05919 (V9FHJ6)
